1-deoxy-D-xylulose 5-phosphate biosynthesis in Rhodovulum bhavnagarense

Class: Metabolic intermediate biosynthesis. Proteins placed by automatic annotation (unreviewed entries).

Sub-pathway: 1-deoxy-D-xylulose 5-phosphate from D-glyceraldehyde 3-phosphate and pyruvate
Step 1 of 1: 1-deoxy-D-xylulose-5-phosphate synthase (EC 2.2.1.7). Genes: dxs (EV663_11448, A0A4R2R9P1), dxs (EV663_11027, A0A4R2RDF5)
  D-glyceraldehyde 3-phosphate + pyruvate + H(+) = 1-deoxy-D-xylulose 5-phosphate + CO2 [RHEA:12605]
